Gut microbiome atlas model msp_0217: D-Glutamine and D-glutamate metabolism
Organism: Bacteroides ndongoniae (metagenomic species pangenome msp_0217)
3 reactions.
The model file names no subsystems; reactions are grouped by the subsystem or pathway that their identifiers have in BiGG, VMH, KEGG or MetaCyc, so a group may be only a fragment of its pathway.

- L-Glutamate <-> D-Glutamate in the cytosol. L-Glutamate racemase (EC 5.1.1.3), no gene assigned.
- ATP + D-Glutamate + UDP-N-acetylmuramoyl-L-alanine -> ADP + Phosphate + H+ + UDP-N-acetylmuramoyl-L-alanyl-D-glutamate in the cytosol. UDP-N-acetylmuramoyl-L-alanine:D-glutamate ligase(ADP-forming) (EC 6.3.2.9), no gene assigned.
- ATP + L-Alanine + UDP-MurNAc -> ADP + Phosphate + H+ + UDP-N-acetylmuramoyl-L-alanine in the cytosol. UDP-N-acetylmuramate:L-alanine ligase (ADP-forming) (EC 6.3.2.8), no gene assigned.